One subsystem of AGORA2 Streptococcus thoraltensis DSM 12221, a genome-scale metabolic model of Streptococcus thoraltensis DSM 12221, version 2.01: 29 reactions and 47 genes.

reaction | equation | compartment | EC | gene rule | PMID
6-phospho-beta-glucosidase | H2O + Salicin 6-phosphate -> 2-(Hydroxymethyl)phenol + D-Glucose 6-phosphate | cytosol | 3.2.1.86 | g.29709.CDS.956 or g.29709.CDS.412 or g.29709.CDS.1196 or g.29709.CDS.1516 or g.29709.CDS.1657 or g.29709.CDS.417 or g.29709.CDS.597 or g.29709.CDS.1697 | -
alpha-D-Glucose 6-phosphate ketol-isomerase | D-Glucose 6-phosphate <-> beta-D-glucose 6-phosphate | cytosol | 5.3.1.9 | g.29709.CDS.1684 | -
beta-D-Glucose 6-phosphate ketol-isomerase | beta-D-glucose 6-phosphate <-> D-Fructose 6-phosphate | cytosol | 5.3.1.9 | g.29709.CDS.1684 | -
Phosphofructokinase | ATP + D-Fructose 6-phosphate -> ADP + D-Fructose 1,6-bisphosphate + H+ | cytosol | 2.7.1.11 | 1123318.3.435_22.peg | -
Fructose-Bisphosphate Aldolase | D-Fructose 1,6-bisphosphate <-> Dihydroxyacetone phosphate + Glyceraldehyde 3-phosphate | cytosol | 4.1.2.13 | 1123318.3.1339_5.peg or 1123318.3.1715_5.peg or 1123318.3.1743_5.peg | -
Triose-Phosphate Isomerase | Dihydroxyacetone phosphate <-> Glyceraldehyde 3-phosphate | cytosol | 5.3.1.1 | 1123318.3.1742_45.peg or 1123318.3.680_45.peg | -
glyceraldehyde-3-phosphate dehydrogenase (NADP+) irreversible | Glyceraldehyde 3-phosphate + H2O + NADP+ -> 3-Phospho-D-glycerate + 2 H+ + NADPH | cytosol | - | g.29709.CDS.1532 | -
Phosphoglycerate Kinase | 3-Phospho-D-glycerate + ATP <-> 3-Phospho-D-glyceroyl phosphate + ADP | cytosol | 2.7.2.3 | 1123318.3.2100_30.peg | -
Glyceraldehyde-3-Phosphate Dehydrogenase | Glyceraldehyde 3-phosphate + NAD+ + phosphate <-> 3-Phospho-D-glyceroyl phosphate + H+ + NADH | cytosol | 1.2.1.12, 1.2.1.59 | 1123318.3.2103_11.peg | -
D-Glyceraldehyde-3-phosphate:NADP+ oxidoreductase(phosphorylating) | Glyceraldehyde 3-phosphate + NADP+ + phosphate <-> 3-Phospho-D-glyceroyl phosphate + H+ + NADPH | cytosol | 1.2.1.13, 1.2.1.59 | 1123318.3.1040_12.peg | -
Phosphoglycerate Mutase | D-Glycerate 2-phosphate <-> 3-Phospho-D-glycerate | cytosol | 5.4.2.1, 5.4.2.11, 5.4.2.12 | 1123318.3.1360_33.peg | -
Glucose-6-Phosphate Isomerase | D-Glucose 6-phosphate <-> D-Fructose 6-phosphate | cytosol | 5.3.1.9 | 1123318.3.1161_27.peg | -
Phosphoglucomutase | D-Glucose 1-phosphate <-> D-Glucose 6-phosphate | cytosol | 5.4.2.2, 5.4.2.5, 5.4.2.8 | g.29709.CDS.76 | -
Salicin 6 phosphate glucohydrolase | H2O + Salicin 6-phosphate -> 2-(Hydroxymethyl)phenol + beta-D-glucose 6-phosphate | cytosol | 3.2.1.86 | (g.29709.CDS.956 or g.29709.CDS.1196 or g.29709.CDS.412 or g.29709.CDS.1516 or g.29709.CDS.1657 or g.29709.CDS.597 or g.29709.CDS.417 or g.29709.CDS.1697) or (g.29709.CDS.1657 or g.29709.CDS.1697 or g.29709.CDS.417 or g.29709.CDS.597 or g.29709.CDS.956 or g.29709.CDS.1516 or g.29709.CDS.412 or g.29709.CDS.1196) | -
Arbutin 6-phosphate glucohydrolase | Arbutin 6-phosphate + H2O -> D-Glucose 6-phosphate + Hydroquinone | cytosol | 3.2.1.86 | g.29709.CDS.956 or g.29709.CDS.1516 or g.29709.CDS.412 or g.29709.CDS.1196 or g.29709.CDS.1657 or g.29709.CDS.1697 or g.29709.CDS.417 or g.29709.CDS.597 | -
Arbutin 6-phosphate glucohydrolase | Arbutin 6-phosphate + H2O -> beta-D-glucose 6-phosphate + Hydroquinone | cytosol | 3.2.1.86 | (g.29709.CDS.956 or g.29709.CDS.1516 or g.29709.CDS.1196 or g.29709.CDS.412 or g.29709.CDS.1657 or g.29709.CDS.1697 or g.29709.CDS.417 or g.29709.CDS.597) or (g.29709.CDS.1657 or g.29709.CDS.597 or g.29709.CDS.417 or g.29709.CDS.1697 or g.29709.CDS.956 or g.29709.CDS.1196 or g.29709.CDS.412 or g.29709.CDS.1516) | -
alcohol dehydrogenase (ethanol) | Ethanol + NAD+ <-> Acetaldehyde + H+ + NADH | cytosol | 1.1.1.1, 1.1.1.71 | (g.29709.CDS.551 or g.29709.CDS.474 or g.29709.CDS.1860 or g.29709.CDS.858 or g.29709.CDS.1655) or (g.29709.CDS.1860 or g.29709.CDS.474 or g.29709.CDS.551 or g.29709.CDS.858 or g.29709.CDS.1655) | -
6-phospho-beta-glucosidase | 6-Phospho-beta-D-glucosyl-(1,4)-D-glucose + H2O -> D-Glucose 6-phosphate + D-glucose | cytosol | 3.2.1.86 | (g.29709.CDS.956 or g.29709.CDS.1516 or g.29709.CDS.412 or g.29709.CDS.1196 or g.29709.CDS.1657 or g.29709.CDS.1697 or g.29709.CDS.417 or g.29709.CDS.597) or (g.29709.CDS.1697 or g.29709.CDS.597 or g.29709.CDS.417 or g.29709.CDS.1657 or g.29709.CDS.1516 or g.29709.CDS.412 or g.29709.CDS.1196 or g.29709.CDS.956) | -
aldose 1-epimerase (glucose), reversible | beta D-glucose <-> D-glucose | cytosol | 5.1.3.3 | g.29709.CDS.1834 or g.29709.CDS.804 or g.29709.CDS.1737 or g.29709.CDS.1701 | -
Hexokinase (D-Glucose:ATP) | ATP + D-glucose -> ADP + D-Glucose 6-phosphate + H+ | cytosol | 2.7.1.1, 2.7.1.2 | 1123318.3.peg.1404 | -
Enolase | D-Glycerate 2-phosphate <-> H2O + Phosphoenolpyruvate | cytosol | 4.2.1.11 | 1123318.3.2216_3.peg | -
Pyruvate Kinase | ADP + H+ + Phosphoenolpyruvate -> ATP + Pyruvate | cytosol | 2.7.1.40 | 1123318.3.434_36.peg | -
L-Lactate Dehydrogenase | L-lactate + NAD+ <-> H+ + NADH + Pyruvate | cytosol | 1.1.1.27 | (g.29709.CDS.994 or g.29709.CDS.343) or (g.29709.CDS.343 or g.29709.CDS.994) | -
fructose-1-phosphate kinase | ATP + D-Fructose 1-phosphate -> ADP + D-Fructose 1,6-bisphosphate + H+ | cytosol | 2.7.1.56 | 1123318.3.peg.1676 | -
glucose-1-phosphate adenylyltransferase | ATP + D-Glucose 1-phosphate + H+ -> ADP alpha-D-glucoside(2-) + Diphosphate | cytosol | 2.7.7.27 | g.29709.CDS.581 and g.29709.CDS.933 | -
ATPD-glucose 6-phosphotransferase | ATP + beta D-glucose -> ADP + beta-D-glucose 6-phosphate + H+ | cytosol | 2.7.1.1 | g.29709.CDS.1567 | -
pyruvate dehydrogenase (dihydrolipoamide) reversible | S-Acetyldihydrolipoamide + CoA <-> Acetyl-CoA + dihydrolipoamide | cytosol | 2.3.1.12 | g.29709.CDS.1239 | -
pyruvate dehydrogenase (dihydrolipoamide dehydrogenase) | dihydrolipoamide + NAD+ -> H+ + lipoamide + NADH | cytosol | 1.8.1.4 | g.29709.CDS.1831 | -
Phosphofructokinase | ATP + D-Tagatose 6-phosphate -> ADP + H+ + D-Tagatose 1,6-biphosphate | cytosol | 2.7.1.11 | (g.29709.CDS.1966 and g.29709.CDS.702) or g.29709.CDS.685 or g.29709.CDS.304 or g.29709.CDS.563 | -

Subsystem: Glycolysis/gluconeogenesis